Phospholipid metabolism in Rhodococcus triatomae

Class: Lipid metabolism. Proteins placed by automatic annotation (unreviewed entries).

Other members. Genes: SAMN05444695_110120 (A0A1G8MY96), SAMN05444695_12211 (A0A1G8SJE0)
